superpathway of L-isoleucine biosynthesis I

Organism: Mimulus guttatus
Source: MguttatusCyc enzyme list, placed on PMN pathways by enzyme name (computationally predicted pathway/genome database)

Identifier: PWY-3001
Pathway class: L-isoleucine Biosynthesis
Sub-pathways: L-isoleucine biosynthesis I (from threonine); L-threonine biosynthesis; L-homoserine biosynthesis; L-aspartate biosynthesis
Linked pathways: oxaloacetate -> TCA cycle I (prokaryotic)
Evidence in the reference record: computational

Summary (from the reference record of this pathway):
In AraCyc: This pathway has been computationally predicted to exist in Arabidopsis thaliana and has been filtered through a preliminary screen of human curation, during which it was assessed, based on various cues found in the literature (e.g.: chemical compounds found in Arabidopsis; mention of pathway/reactions), that the pathway might be relevant in Arabidopsis. Nevertheless, its existence in Arabidopsis requires to be experimentally ascertained. Further curation will ensue to confirm the first pass of validation.

Reactions in order:
[L-aspartate biosynthesis]
1. oxaloacetate + L-glutamate <=> L-aspartate + 2-oxoglutarate (EC 2.6.1.1; ASPAMINOTRANS-RXN)
   enzyme: aspartate transaminase, encoded by Migut.K00507, Migut.A00003, Migut.E01514, Migut.H02142, Migut.H02387, Migut.F00421, Migut.L00103
[L-homoserine biosynthesis]
2. L-aspartate + ATP => L-aspartyl-4-phosphate + ADP (EC 2.7.2.4; ASPARTATEKIN-RXN)
   enzyme: aspartate kinase, encoded by Migut.C01380, Migut.K01067, Migut.K01483
3. L-aspartyl-4-phosphate + NADPH + H+ <=> L-aspartate 4-semialdehyde + phosphate + NADP+ (EC 1.2.1.11; ASPARTATE-SEMIALDEHYDE-DEHYDROGENASE-RXN)
   enzyme: aspartate-semialdehyde dehydrogenase, encoded by Migut.E00492
4. L-aspartate 4-semialdehyde + NAD(P)H + H+ => L-homoserine + NAD(P)+ (EC 1.1.1.3; HOMOSERDEHYDROG-RXN)
   enzyme: homoserine dehydrogenase, encoded by Migut.C01380, Migut.N02415
[L-threonine biosynthesis]
5. L-homoserine + ATP => H+ + O-phospho-L-homoserine + ADP (EC 2.7.1.39; HOMOSERKIN-RXN)
   enzyme: homoserine kinase, encoded by Migut.N00847
6. O-phospho-L-homoserine + H2O => phosphate + L-threonine (EC 4.2.3.1; THRESYN-RXN)
   enzyme: threonine synthase, encoded by Migut.L01535, Migut.I01056
[L-isoleucine biosynthesis I (from threonine)]
7. L-threonine => (Z)-2-aminobutenoate + H2O (RXN-15122)
   enzyme: threonine deaminase, encoded by Migut.L01735, Migut.J00482
8. (Z)-2-aminobutenoate => 2-iminobutanoate (RXN-15121; spontaneous)
9. 2-iminobutanoate + H2O => 2-oxobutanoate + ammonium (EC 3.5.99.10; RXN-15123; spontaneous)
   follows step 7
10. H+ + pyruvate + 2-oxobutanoate => (S)-2-aceto-2-hydroxybutanoate + CO2 (EC 2.2.1.6; ACETOOHBUTSYN-RXN)
   no enzyme is linked to this step in the database
   follows step 7
11. H+ + (S)-2-aceto-2-hydroxybutanoate + NADPH => (R)-2,3-dihydroxy-3-methylpentanoate + NADP+ (EC 1.1.1.86; ACETOOHBUTREDUCTOISOM-RXN)
   no enzyme is linked to this step in the database
12. (R)-2,3-dihydroxy-3-methylpentanoate => (3S)-3-methyl-2-oxopentanoate + H2O (EC 4.2.1.9; DIHYDROXYMETVALDEHYDRAT-RXN)
   no enzyme is linked to this step in the database
13. L-glutamate + (3S)-3-methyl-2-oxopentanoate => L-isoleucine + 2-oxoglutarate (EC 2.6.1.42; BRANCHED-CHAINAMINOTRANSFERILEU-RXN)
   no enzyme is linked to this step in the database

Genes (17): Migut.K00507, Migut.A00003, Migut.E01514, Migut.H02142, Migut.H02387, Migut.F00421, Migut.L00103, Migut.C01380, Migut.K01067, Migut.K01483, Migut.E00492, Migut.N02415, Migut.N00847, Migut.L01535, Migut.I01056, Migut.L01735, Migut.J00482
